MapMan bin: Multi-process regulation > phosphatidylinositol and inositol phosphate system > degradation > SAC phosphoinositide phosphatase activities > SAC-group-III phosphoinositide phosphatase
Species: Zostera marina
Database: MapMan bin assignment (PLAZA 5.0)
Identifier: 27.5.2.7.3
Parent bin: Multi-process regulation > phosphatidylinositol and inositol phosphate system > degradation > SAC phosphoinositide phosphatase activities

Genes assigned to this bin (1):
- Zosma04g19000
